Ethanolamine degradation in Terriglobus roseus DSM 18391

Class: Amine and polyamine degradation. Proteins placed by automatic annotation (unreviewed entries).

Member: ethanolamine ammonia-lyase (EC 4.3.1.7). Genes: eutB (Terro_1285, I3ZEC6), eutC (Terro_1286, I3ZEC7)
  ethanolamine = acetaldehyde + NH4(+) [RHEA:15313]
